Pathway: Integrated stress response (ISR) signaling pathway - Chryseobacterium piperi
KEGG pathway cpip04156
Organism: Chryseobacterium piperi (Prokaryotes > Bacteria > Bacteroidota > Chryseobacterium)
Projected from a reference pathway through KEGG orthologs, so not all of it need apply to this organism.
Class: Cellular Processes > Cell growth and death

[Genes]
* CJF12_17730: molecular chaperone HtpG [K04079]
* CJF12_02600: tRNA-Met [K14230]
* CJF12_02605: tRNA-Met [K14230]
* CJF12_02610: tRNA-Met [K14230]
* CJF12_02615: tRNA-Met [K14230]
* CJF12_10675: tRNA-Met [K14230]
* CJF12_11290: tRNA-Met [K14230]
* CJF12_19430: molecular chaperone DnaK [K04043]
* groL (CJF12_17470): chaperonin GroEL [K04077; EC 5.6.1.7]
